EMBL GEMs Crocinitomix catalasitica ATCC 23190: Histidine metabolism
Organism: Crocinitomix catalasitica ATCC 23190
15 reactions and 13 genes.
The model file names no subsystems; reactions are grouped by the subsystem or pathway that their identifiers have in BiGG, VMH, KEGG or MetaCyc, so a group may be only a fragment of its pathway.

- ATP + Alpha-D-Ribose 5-phosphate <-> AMP + H+ + 5-Phospho-alpha-D-ribose 1-diphosphate in the cytosol. Phosphoribosylpyrophosphate synthetase (EC 2.7.6.1), encoded by WP_027418840.1.
- ATP + 5-Phospho-alpha-D-ribose 1-diphosphate -> Diphosphate + 1-(5-Phosphoribosyl)-ATP in the cytosol. ATP phosphoribosyltransferase (EC 2.4.2.17), encoded by WP_027419491.1.
- H2O + 1-(5-Phosphoribosyl)-ATP -> H+ + Diphosphate + 1-(5-Phosphoribosyl)-AMP in the cytosol. Phosphoribosyl-ATP pyrophosphatase (EC 3.6.1.31), encoded by WP_027419484.1.
- H2O + 1-(5-Phosphoribosyl)-AMP -> 1-(5-Phosphoribosyl)-5-[(5-phosphoribosylamino)methylideneamino]imidazole-4-carboxamide in the cytosol. Phosphoribosyl-AMP cyclohydrolase (EC 3.5.4.19), encoded by WP_027419484.1.
- 1-(5-Phosphoribosyl)-5-[(5-phosphoribosylamino)methylideneamino]imidazole-4-carboxamide <-> 5-[(5-phospho-1-deoxyribulos-1-ylamino)methylideneamino]-1-(5-phosphoribosyl)imidazole-4-carboxamide in the cytosol. 1-(5-phosphoribosyl)-5-[(5-phosphoribosylamino)methylideneamino)imidazole-4-carboxamide isomerase (EC 5.3.1.16), encoded by WP_027419486.1.
- L-Glutamine + 5-[(5-phospho-1-deoxyribulos-1-ylamino)methylideneamino]-1-(5-phosphoribosyl)imidazole-4-carboxamide -> 5-Amino-1-(5-Phospho-D-ribosyl)imidazole-4-carboxamide + D-erythro-1-(Imidazol-4-yl)glycerol 3-phosphate + L-Glutamate + H+ in the cytosol. Imidazole-glycerol-3-phosphate synthase (EC 4.1.3.-), encoded by WP_027419485.1.
- D-erythro-1-(Imidazol-4-yl)glycerol 3-phosphate -> H2O + 3-(Imidazol-4-yl)-2-oxopropyl phosphate in the cytosol. Imidazoleglycerol-phosphate dehydratase (EC 4.2.1.19), encoded by WP_027419488.1.
- L-Glutamate + 3-(Imidazol-4-yl)-2-oxopropyl phosphate -> 2-Oxoglutarate + L-Histidinol phosphate in the cytosol. Histidinol-phosphate transaminase (EC 2.6.1.9), encoded by WP_027419489.1.
- H2O + L-Histidinol phosphate -> L-Histidinol + Phosphate in the cytosol. Histidinol-phosphatase (EC 3.1.3.15), encoded by WP_027419488.1.
- H2O + L-Histidinol + 2 NAD+ -> 3 H+ + L-Histidine + 2 NADH in the cytosol. Histidinol dehydrogenase (EC 1.1.1.23), encoded by WP_027419490.1.
- L-Histidine -> Ammonium + Urocanate in the cytosol. Histidase r (EC 4.3.1.3), encoded by WP_027421332.1.
- H2O + Urocanate -> 4-Imidazolone-5-propanoate in the cytosol. Urocanase (EC 4.2.1.49), encoded by WP_027419001.1.
- H2O + 4-Imidazolone-5-propanoate -> H+ + N-Formimidoyl-L-glutamate in the cytosol. Imidazolonepropionase (EC 3.5.2.7), encoded by WP_027418881.1.
- 2 H+ + H2O + N-Formimidoyl-L-glutamate -> Ammonia + N-Formyl-L-glutamate in the cytosol. FORGLUIH (EC 3.5.3.13), encoded by WP_027421516.1.
- H2O + N-Formyl-L-glutamate -> Formate + L-Glutamate + 2 H+ in the cytosol. N-Formyl-L-glutamate amidohydrolase (EC 3.5.1.68), encoded by WP_051568294.1.